Minicystis-rosea (paromita98/RECONSTRUCTION-OF-GENOME-SCALE-METABOLIC-MODEL): geraniol and geranial biosynthesis
Organism: Minicystis rosea
4 reactions and 1 gene.

reaction | equation | compartment | EC | gene rule | PMID
rxn02557_c0: geraniol:NADP+ oxidoreductase | NADP + Geraniol ⇌ H+ + NADPH + Geranial | cytosol | 1.1.1.183 | NZ_CP016211_1_13302385_13303479 | -
rxn07872_c0: rxn07872 | NADP + Nerol ⇌ H+ + NADPH + Neral | cytosol | 1.1.1.183 | NZ_CP016211_1_13302385_13303479 | -
rxn07873_c0: rxn07873 | NADP + beta-Citronellol ⇌ H+ + NADPH + (R)-(+)-Citronellal | cytosol | 1.1.1.183 | NZ_CP016211_1_13302385_13303479 | -
rxn07874_c0: rxn07874 | NADP + (-)-Citronellol ⇌ H+ + NADPH + (S)-(-)-Citronellal | cytosol | 1.1.1.183 | NZ_CP016211_1_13302385_13303479 | -